# Amino acid metabolism > shikimate group amino acid biosynthesis > shikimate pathway > shikimate kinase

Organism: Glycine max
Source: MapMan bin assignment (MapMan store resource 533)

Genes assigned to this bin (7):
glyma.06g146600, LOC100526928, LOC100784736, LOC100781076, LOC100784290, LOC100807736, LOC100797982

Identifier: 4.5.1.4
Parent bin: Amino acid metabolism > shikimate group amino acid biosynthesis > shikimate pathway
